Organism: Kalanchoe fedtschenkoi
Source: KfedtschenkoiCyc enzyme list, placed on PMN pathways by enzyme name (computationally predicted pathway/genome database)

Reaction steps:
1. D-glucopyranose 6-phosphate + NADP+ => 6-phospho D-glucono-1,5-lactone + NADPH + H+ (EC 1.1.1.49)
   enzyme: NADP+-dependent glucose-6-phosphate dehydrogenase, encoded by Kaladp0011s0948, Kaladp0088s0051, Kaladp0131s0033, Kaladp0040s0145, Kaladp0058s0316
2. 6-phospho D-glucono-1,5-lactone + H2O => H+ + D-gluconate 6-phosphate (EC 3.1.1.31)
   enzyme: 6-phosphogluconolactonase, encoded by Kaladp0043s0187, Kaladp0055s0294, Kaladp0017s0009, Kaladp0071s0049, Kaladp0061s0157, Kaladp0058s0399
3. D-gluconate 6-phosphate + NADP+ => D-ribulose 5-phosphate + CO2 + NADPH (EC 1.1.1.44)
   enzyme: 6-phosphogluconate dehydrogenase, decarboxylating, encoded by Kaladp0073s0053, Kaladp0088s0123, Kaladp0024s0169
4. D-ribulose 5-phosphate <=> D-xylulose 5-phosphate (EC 5.1.3.1)
   enzyme: ribulose-phosphate 3-epimerase, encoded by Kaladp0040s0444, Kaladp0024s0697
5. D-ribulose 5-phosphate <=> D-ribose 5-phosphate (EC 5.3.1.6)
   enzyme: ribose-5-phosphate isomerase, encoded by Kaladp0018s0178, Kaladp0442s0020, Kaladp0779s0010, Kaladp0042s0287, Kaladp0054s0057, Kaladp0082s0078, Kaladp0059s0278
6. D-ribose 5-phosphate + D-xylulose 5-phosphate <=> D-sedoheptulose 7-phosphate + D-glyceraldehyde 3-phosphate (EC 2.2.1.1)
   enzyme: transketolase, encoded by Kaladp0096s0045, Kaladp0008s0928, Kaladp0008s0565, Kaladp0033s0144
   follows step 4
7. D-sedoheptulose 7-phosphate + D-glyceraldehyde 3-phosphate <=> β-D-fructofuranose 6-phosphate + D-erythrose 4-phosphate (EC 2.2.1.2)
   enzyme: transaldolase, encoded by Kaladp0101s0124, Kaladp0008s0928, Kaladp0033s0144, Kaladp0048s0243
8. D-erythrose 4-phosphate + D-xylulose 5-phosphate <=> β-D-fructofuranose 6-phosphate + D-glyceraldehyde 3-phosphate (EC 2.2.1.1)
   enzyme: transketolase, encoded by Kaladp0096s0045, Kaladp0008s0928, Kaladp0008s0565, Kaladp0033s0144

Genes (29): Kaladp0011s0948, Kaladp0088s0051, Kaladp0131s0033, Kaladp0040s0145, Kaladp0058s0316, Kaladp0043s0187, Kaladp0055s0294, Kaladp0017s0009, Kaladp0071s0049, Kaladp0061s0157, Kaladp0058s0399, Kaladp0073s0053, Kaladp0088s0123, Kaladp0024s0169, Kaladp0040s0444, Kaladp0024s0697, Kaladp0018s0178, Kaladp0442s0020, Kaladp0779s0010, Kaladp0042s0287, Kaladp0054s0057, Kaladp0082s0078, Kaladp0059s0278, Kaladp0096s0045, Kaladp0008s0928, Kaladp0008s0565, Kaladp0033s0144, Kaladp0101s0124, Kaladp0048s0243

This is the pathway pentose phosphate pathway

Identifier: PENTOSE-P-PWY
Synonyms: pentose shunt; hexose monophosphate shunt; phosphogluconate pathway; superpathway of oxidative and non-oxidative branches of pentose phosphate pathway
Pathway class: Pentose Phosphate Pathways
Sub-pathways: pentose phosphate pathway (non-oxidative branch); pentose phosphate pathway (oxidative branch) I
Evidence in the reference record: computational

Summary (from the reference record of this pathway):
General Information: The pentose phosphate pathway is an alternative way of oxidizing glucose. This oxidation is coupled with NADPH synthesis. The pathway has two primary reaction sequences: the pentose phosphate pathway (oxidative branch) I and the pentose phosphate pathway (non-oxidative branch). In the former, β-D-glucose 6-phosphate is oxidized to D-ribulose 5-phosphate; this step is the source of reducing equivalents for biosynthesis reactions in the shape of NADPH. The subsequent non-oxidative portion represents a series of transaldolase and transketolase reactions, in which D-ribulose 5-phosphate is converted into β-D-fructofuranose 6-phosphate and D-glyceraldehyde 3-phosphate. As a result this pathway is a source of reducing power and is also important for the conversion of hexoses to pentoses. This pathway is usually understood to be cytosolic. However, it was shown in spinach that the complete set of pentose phosphate pathway enzymes could be found in the chloroplasts of leaf cells, whereas only enzymes covering the first two steps of the pathway could be found in the cytosol [PMID 12228497].
